Nucleotide metabolism > pyrimidines > catabolism
Hordeum vulgare, MapMan bin assignment (PLAZA 5.0)

Identifier: 6.2.4
Parent bin: Nucleotide metabolism > pyrimidines
Child terms with annotated genes: Nucleotide metabolism > pyrimidines > catabolism > 5'-nucleotidase (1); Nucleotide metabolism > pyrimidines > catabolism > cytidine deaminase (1); Nucleotide metabolism > pyrimidines > catabolism > dihydropyrimidine dehydrogenase (PYD1) (1); Nucleotide metabolism > pyrimidines > catabolism > dihydopyrimidine aminohydrolase (PYD2) (1); Nucleotide metabolism > pyrimidines > catabolism > beta-ureidopropionase (PYD3) (1); Nucleotide metabolism > pyrimidines > catabolism > alanine aminotransferase (PYD4) (2); Nucleotide metabolism > pyrimidines > catabolism > pseudouridine catabolic pathway (2)

Nucleotide metabolism > pyrimidines > catabolism > 5'-nucleotidase (1):
Horvu_MOREX_5H01G543600

Nucleotide metabolism > pyrimidines > catabolism > cytidine deaminase (1):
- Horvu_MOREX_3H01G400500

Nucleotide metabolism > pyrimidines > catabolism > dihydropyrimidine dehydrogenase (PYD1) (1):
- Horvu_MOREX_6H01G459300

Nucleotide metabolism > pyrimidines > catabolism > dihydopyrimidine aminohydrolase (PYD2) (1):
Horvu_MOREX_3H01G481200

Nucleotide metabolism > pyrimidines > catabolism > beta-ureidopropionase (PYD3) (1):
- Horvu_MOREX_5H01G446100

Nucleotide metabolism > pyrimidines > catabolism > alanine aminotransferase (PYD4) (2):
Horvu_MOREX_4H01G436700, Horvu_MOREX_1H01G449000

Nucleotide metabolism > pyrimidines > catabolism > pseudouridine catabolic pathway (2):
- Horvu_MOREX_1H01G271500
- Horvu_MOREX_4H01G448200
